ecModel_batch_curated (Yeast-Species-GEMs, ec_Zygosaccharomyces_rouxii_GEM): Reactions with no subsystem (part 18 of 18)
Organism: Zygosaccharomyces rouxii
3297 reactions and 568 genes.

3152. Tripolyphosphate transport in via proton symport
   H+ [extracellular] + triphosphate [extracellular] => H+ [cytoplasm] + triphosphate [cytoplasm]
   Note: NOTES: added after the Biolog update (PR #149); seed:rxn05717;triphosphate_P Source

3153. Tripolyphosphate transport in via proton symport (reversible)
   H+ [cytoplasm] + triphosphate [cytoplasm] => H+ [extracellular] + triphosphate [extracellular]
   Note: NOTES: added after the Biolog update (PR #149); seed:rxn05717;triphosphate_P Source

3154. Triphosphate phosphohydrolase (arm)
   H2O + triphosphate => pmet_r_4403  (cytoplasm)
   Genes: C5DRJ0_ZYGRC or C5DWC1_ZYGRC

3155. alkaline phosphatase, EC 3.1.3.-
   H2O + cytidine 2'-phosphate => cytidine + phosphate  (cytoplasm)
   Note: NOTES: added after the Biolog update (PR #149); rhea:37351;cytidine 2'-phosphate_P Source

3156. Cytidine- 2'- Monophosphate transport in via proton symport
   H+ [extracellular] + cytidine 2'-phosphate [extracellular] => H+ [cytoplasm] + cytidine 2'-phosphate [cytoplasm]
   Note: NOTES: added after the Biolog update (PR #149); seed:rxn05724;cytidine 2'-phosphate_P Source

3157. Cytidine- 2'- Monophosphate transport in via proton symport (reversible)
   H+ [cytoplasm] + cytidine 2'-phosphate [cytoplasm] => H+ [extracellular] + cytidine 2'-phosphate [extracellular]
   Note: NOTES: added after the Biolog update (PR #149); seed:rxn05724;cytidine 2'-phosphate_P Source

3158. cyclic phosphodiesterase, EC 3.1.4.37
   H2O + 2',3'-cyclic UMP => H+ + uridine 2'-phosphate  (cytoplasm)
   Note: NOTES: added after the Biolog update (PR #149); rhea:37239;2',3'-cyclic UMP_P Source

3159. 2',3'-Cyclic UMP transport in via proton symport
   H+ [extracellular] + 2',3'-cyclic UMP [extracellular] => H+ [cytoplasm] + 2',3'-cyclic UMP [cytoplasm]
   Note: NOTES: added after the Biolog update (PR #149); seed:rxn11402;2',3'-cyclic UMP_P Source

3160. 2',3'-Cyclic UMP transport in via proton symport (reversible)
   H+ [cytoplasm] + 2',3'-cyclic UMP [cytoplasm] => H+ [extracellular] + 2',3'-cyclic UMP [extracellular]
   Note: NOTES: added after the Biolog update (PR #149); seed:rxn11402;2',3'-cyclic UMP_P Source

3161. 3-Sulfino-L-alanine 4-carboxy-lyase, EC 3.13.1.-
   H2O + 3-sulfino-L-alanine => L-alanine + sulphite  (cytoplasm)
   Note: NOTES: added after the Biolog update (PR #149); rhea:28278;3-sulfino-L-alanine_S Source

3162. 3-Sulfino-L-alanine transport via proton antiport
   H+ [extracellular] + 3-sulfino-L-alanine [extracellular] => H+ [cytoplasm] + 3-sulfino-L-alanine [cytoplasm]
   Note: NOTES: added after the Biolog update (PR #149); seed:rxn12567;3-sulfino-L-alanine_S Source

3163. 3-Sulfino-L-alanine transport via proton antiport (reversible)
   H+ [cytoplasm] + 3-sulfino-L-alanine [cytoplasm] => H+ [extracellular] + 3-sulfino-L-alanine [extracellular]
   Note: NOTES: added after the Biolog update (PR #149); seed:rxn12567;3-sulfino-L-alanine_S Source

3164. adenosine 3'-phosphate phosphohydrolase, EC 3.1.3.6
   H2O + 3'-AMP => adenosine + phosphate  (cytoplasm)
   Note: NOTES: added after the Biolog update (PR #149); rhea:27898;3'-AMP_P Source

3165. 3AMP transport via diffusion (extracellular to periplasm)
   3'-AMP [extracellular] => 3'-AMP [cytoplasm]
   Note: NOTES: added after the Biolog update (PR #149); seed:rxn07973;3'-AMP_P Source

3166. 3AMP transport via diffusion (extracellular to periplasm) (reversible)
   3'-AMP [cytoplasm] => 3'-AMP [extracellular]
   Note: NOTES: added after the Biolog update (PR #149); seed:rxn07973;3'-AMP_P Source

3167. alpha-glucosidase, EC 3.2.1.20
   H2O + 6-O-alpha-D-glucopyranosyl-D-fructofuranose => D-fructose + D-glucose  (cytoplasm)
   Note: NOTES: added after the Biolog update (PR #149); sabiork:11700;6-O-alpha-D-glucopyranosyl-D-fructofuranose_C Source

3168. Palatinose transport in via proton symport
   H+ [extracellular] + 6-O-alpha-D-glucopyranosyl-D-fructofuranose [extracellular] => H+ [cytoplasm] + 6-O-alpha-D-glucopyranosyl-D-fructofuranose [cytoplasm]
   Note: NOTES: added after the Biolog update (PR #149); seed:rxn05629;6-O-alpha-D-glucopyranosyl-D-fructofuranose_C Source

3169. Palatinose transport in via proton symport (reversible)
   H+ [cytoplasm] + 6-O-alpha-D-glucopyranosyl-D-fructofuranose [cytoplasm] => H+ [extracellular] + 6-O-alpha-D-glucopyranosyl-D-fructofuranose [extracellular]
   Note: NOTES: added after the Biolog update (PR #149); seed:rxn05629;6-O-alpha-D-glucopyranosyl-D-fructofuranose_C Source

3170. 5-Dehydro-D-gluconate transport via proton symport
   H+ [extracellular] + 5-dehydro-D-gluconate [extracellular] => H+ [cytoplasm] + 5-dehydro-D-gluconate [cytoplasm]
   Note: NOTES: added after the Biolog update (PR #149); rhea:28819;5-dehydro-D-gluconate_C Source

3171. 5-Dehydro-D-gluconate transport via proton symport (reversible)
   H+ [cytoplasm] + 5-dehydro-D-gluconate [cytoplasm] => H+ [extracellular] + 5-dehydro-D-gluconate [extracellular]
   Note: NOTES: added after the Biolog update (PR #149); rhea:28819;5-dehydro-D-gluconate_C Source

3172. dipeptidase, EC 3.4.13.18
   H2O + Ala-Asp => L-aspartate + L-alanine  (vacuole)
   Note: NOTES: added after the Biolog update (PR #149); rhea:37267;Ala-Asp_N Source

3173. ala-L-asp-L transport via proton symport
   H+ [extracellular] + Ala-Asp [extracellular] => H+ [cytoplasm] + Ala-Asp [cytoplasm]
   Genes: C5DS30_ZYGRC or C5DZR9_ZYGRC
   Note: NOTES: added after the Biolog update (PR #149); seed:rxn12628;Ala-Asp_N Source

3174. ala-L-asp-L transport via proton symport
   H+ [cytoplasm] + Ala-Asp [cytoplasm] => H+ [vacuole] + Ala-Asp [vacuole]
   Note: NOTES: added after the Biolog update (PR #149); seed:rxn12628;Ala-Asp_N Source

3175. ala-L-asp-L transport via proton symport (reversible)
   H+ [vacuole] + Ala-Asp [vacuole] => H+ [cytoplasm] + Ala-Asp [cytoplasm]
   Note: NOTES: added after the Biolog update (PR #149); seed:rxn12628;Ala-Asp_N Source

3176. ala-L-asp-L transport via proton symport (reversible)
   H+ [cytoplasm] + Ala-Asp [cytoplasm] => H+ [extracellular] + Ala-Asp [extracellular]
   Genes: C5DS30_ZYGRC or C5DZR9_ZYGRC
   Note: NOTES: added after the Biolog update (PR #149); seed:rxn12628;Ala-Asp_N Source

3177. cyclic phosphodiesterase, EC 3.1.4.37
   H2O + 2',3'-cyclic CMP => H+ + cytidine 2'-phosphate  (cytoplasm)
   Note: NOTES: added after the Biolog update (PR #149); rhea:41956;cytidine 2'-phosphate_P Source

3178. 2',3'-Cyclic CMP transport in via proton symport
   H+ [extracellular] + 2',3'-cyclic CMP [extracellular] => H+ [cytoplasm] + 2',3'-cyclic CMP [cytoplasm]
   Note: NOTES: added after the Biolog update (PR #149); seed:rxn11401;2',3'-cyclic CMP_P Source

3179. 2',3'-Cyclic CMP transport in via proton symport (reversible)
   H+ [cytoplasm] + 2',3'-cyclic CMP [cytoplasm] => H+ [extracellular] + 2',3'-cyclic CMP [extracellular]
   Note: NOTES: added after the Biolog update (PR #149); seed:rxn11401;2',3'-cyclic CMP_P Source

3180. ATP:D-tagatose 6-phosphotransferase, EC 2.7.1.101
   ATP + D-tagatose => ADP + H+ + D-tagatofuranose 6-phosphate  (cytoplasm)
   Note: NOTES: added after the Biolog update (PR #149); seed:rxn02094;D-tagatose_C Source

3181. D-tagatose uptake via diffusion
   D-tagatose [extracellular] => D-tagatose [cytoplasm]
   Genes: ZYRO0G00286g [C5E1P6_ZYGRC] or ZYRO0A06688g [C5DPW5_ZYGRC] or ZYRO0D13310g [C5DWB0_ZYGRC]
   Note: NOTES: added after the Biolog update (PR #149); bigg:TAGAT_Dt;D-tagatose_C Source

3182. D-tagatose uptake via diffusion (reversible)
   D-tagatose [cytoplasm] => D-tagatose [extracellular]
   Genes: ZYRO0G00286g [C5E1P6_ZYGRC] or ZYRO0A06688g [C5DPW5_ZYGRC] or ZYRO0D13310g [C5DWB0_ZYGRC]
   Note: NOTES: added after the Biolog update (PR #149); bigg:TAGAT_Dt;D-tagatose_C Source

3183. Ala-Gln transport via proton symport
   H+ [extracellular] + Ala-Gln [extracellular] => H+ [cytoplasm] + Ala-Gln [cytoplasm]
   Genes: C5DS30_ZYGRC or C5DZR9_ZYGRC
   Note: NOTES: added after the Biolog update (PR #149); seed:rxn12568;Ala-Gln_N Source

3184. Ala-Gln transport via proton symport
   H+ [cytoplasm] + Ala-Gln [cytoplasm] => H+ [vacuole] + Ala-Gln [vacuole]
   Note: NOTES: added after the Biolog update (PR #149); seed:rxn12568;Ala-Gln_N Source

3185. cytosol nonspecific dipeptidase, EC 3.4.13.18
   H2O + Ala-Gln => L-glutamine + L-alanine  (vacuole)
   Note: NOTES: added after the Biolog update (PR #149); rhea:37275;Ala-Gln_N Source

3186. Ala-Gln transport via proton symport (reversible)
   H+ [vacuole] + Ala-Gln [vacuole] => H+ [cytoplasm] + Ala-Gln [cytoplasm]
   Note: NOTES: added after the Biolog update (PR #149); seed:rxn12568;Ala-Gln_N Source

3187. Ala-Gln transport via proton symport (reversible)
   H+ [cytoplasm] + Ala-Gln [cytoplasm] => H+ [extracellular] + Ala-Gln [extracellular]
   Genes: C5DS30_ZYGRC or C5DZR9_ZYGRC
   Note: NOTES: added after the Biolog update (PR #149); seed:rxn12568;Ala-Gln_N Source

3188. L-alanyl-L-glutamate transport in via proton symport
   H+ [cytoplasm] + Ala-Glu [cytoplasm] => H+ [vacuole] + Ala-Glu [vacuole]
   Note: NOTES: added after the Biolog update (PR #149); rhea:35131;Ala-Glu_N Source

3189. L-alanyl-gamma-L-glutamate peptidase, EC 3.4.13.18
   H2O + Ala-Glu => L-glutamate + L-alanine  (vacuole)
   Note: NOTES: added after the Biolog update (PR #149); rhea:29335;Ala-Glu_N Source

3190. L-alanyl-L-glutamate transport in via proton symport (reversible)
   H+ [vacuole] + Ala-Glu [vacuole] => H+ [cytoplasm] + Ala-Glu [cytoplasm]
   Note: NOTES: added after the Biolog update (PR #149); rhea:35131;Ala-Glu_N Source

3191. L-alanyl-L-glutamate transport in via proton symport (reversible)
   H+ [cytoplasm] + Ala-Glu [cytoplasm] => H+ [extracellular] + Ala-Glu [extracellular]
   Genes: C5DS30_ZYGRC or C5DZR9_ZYGRC
   Note: NOTES: added after the Biolog update (PR #149); rhea:35131;Ala-Glu_N Source

3192. L-alanyl-L-glutamate transport in via proton symport
   H+ [extracellular] + Ala-Glu [extracellular] => H+ [cytoplasm] + Ala-Glu [cytoplasm]
   Genes: C5DS30_ZYGRC or C5DZR9_ZYGRC
   Note: NOTES: added after the Biolog update (PR #149); rhea:35131;Ala-Glu_N Source

3193. Ala-Thr transport via proton symport
   H+ [cytoplasm] + Ala-Thr [cytoplasm] => H+ [vacuole] + Ala-Thr [vacuole]
   Note: NOTES: added after the Biolog update (PR #149); Ala-Thr_N Source

3194. Cytosol non-specific dipeptidase, EC 3.4.13.18
   H2O + Ala-Thr => L-alanine + L-threonine  (vacuole)
   Note: NOTES: added after the Biolog update (PR #149); rhea:37299;Ala-Thr_N Source

3195. Ala-Thr transport via proton symport (reversible)
   H+ [vacuole] + Ala-Thr [vacuole] => H+ [cytoplasm] + Ala-Thr [cytoplasm]
   Note: NOTES: added after the Biolog update (PR #149); Ala-Thr_N Source

3196. Ala-Thr transport via proton symport (extracellular to cytosol) (reversible)
   H+ [cytoplasm] + Ala-Thr [cytoplasm] => H+ [extracellular] + Ala-Thr [extracellular]
   Genes: C5DS30_ZYGRC or C5DZR9_ZYGRC
   Note: NOTES: added after the Biolog update (PR #149); Ala-Thr_N Source

3197. Ala-Thr transport via proton symport (extracellular to cytosol)
   H+ [extracellular] + Ala-Thr [extracellular] => H+ [cytoplasm] + Ala-Thr [cytoplasm]
   Genes: C5DS30_ZYGRC or C5DZR9_ZYGRC
   Note: NOTES: added after the Biolog update (PR #149); Ala-Thr_N Source

3198. Gly-Asn transport via proton symport (extracellular to cytosol)
   H+ [extracellular] + Gly-Asn [extracellular] => H+ [cytoplasm] + Gly-Asn [cytoplasm]
   Genes: C5DS30_ZYGRC or C5DZR9_ZYGRC
   Note: NOTES: added after the Biolog update (PR #149); Gly-Asn_N Source

3199. Gly-Asn transport via proton symport
   H+ [cytoplasm] + Gly-Asn [cytoplasm] => H+ [vacuole] + Gly-Asn [vacuole]
   Note: NOTES: added after the Biolog update (PR #149); Gly-Asn_N Source

3200. Cytosol non-specific dipeptidase, EC 3.4.13.18
   H2O + Gly-Asn => L-asparagine + L-glycine  (vacuole)
   Note: NOTES: added after the Biolog update (PR #149); rhea:37307;Gly-Asn_N Source

3201. Gly-Asn transport via proton symport (reversible)
   H+ [vacuole] + Gly-Asn [vacuole] => H+ [cytoplasm] + Gly-Asn [cytoplasm]
   Note: NOTES: added after the Biolog update (PR #149); Gly-Asn_N Source

3202. Gly-Asn transport via proton symport (extracellular to cytosol) (reversible)
   H+ [cytoplasm] + Gly-Asn [cytoplasm] => H+ [extracellular] + Gly-Asn [extracellular]
   Genes: C5DS30_ZYGRC or C5DZR9_ZYGRC
   Note: NOTES: added after the Biolog update (PR #149); Gly-Asn_N Source

3203. glycerol 1-phosphate transport
   glycerol 1-phosphate [extracellular] => glycerol 1-phosphate [cytoplasm]
   Note: NOTES: added after the Biolog update (PR #149); glycerol 1-phosphate_P Source

3204. glycerol-1-phosphate phosphohydrolase
   H2O + glycerol 1-phosphate => glycerol + phosphate  (cytoplasm)
   Genes: C5DTF8_ZYGRC or ZYRO0G16456g [C5E0X9_ZYGRC]
   Note: NOTES: added after the Biolog update (PR #149); glycerol 1-phosphate_P Source

3205. glycerol 1-phosphate transport (reversible)
   glycerol 1-phosphate [cytoplasm] => glycerol 1-phosphate [extracellular]
   Note: NOTES: added after the Biolog update (PR #149); glycerol 1-phosphate_P Source

3206. L-cysteate bisulfite-lyase (deaminating), EC 4.4.1.25
   H2O + L-cysteate => ammonium + pyruvate + sulphite  (cytoplasm)
   Note: NOTES: added after the Biolog update (PR #149); rhea:13441;L-cysteate_S Source

3207. cyclic phosphodiesterase, EC 3.1.4.37
   H2O + 2',3'-cyclic GMP => H+ + guanosine 2'-monophosphate  (cytoplasm)
   Note: NOTES: added after the Biolog update (PR #149); rhea:37211;guanosine 2'-monophosphate_P Source

3208. deoxynucleotide 3'-phosphatase, EC 3.1.3.34
   H2O + thymidine 3'-monophosphate => phosphate + thymidine  (cytoplasm)
   Note: NOTES: added after the Biolog update (PR #149); rhea:37247;thymidine 3'-monophosphate_P Source

3209. Cytosol non-specific dipeptidase, EC 3.4.13.18
   H2O + Ala-His => L-histidine + L-alanine  (vacuole)
   Note: NOTES: added after the Biolog update (PR #149); rhea:37283;Ala-His_N Source

3210. Cytosol non-specific dipeptidase, EC 3.4.13.18
   H2O + Gly-Gln => L-glutamine + L-glycine  (vacuole)
   Note: NOTES: added after the Biolog update (PR #149); rhea:37315;Gly-Gln_N Source

3211. L-Cysteate transport via proton symport
   H+ [extracellular] + L-cysteate [extracellular] => H+ [cytoplasm] + L-cysteate [cytoplasm]
   Note: NOTES: added after the Biolog update (PR #149); seed:rxn12602;L-cysteate_S Source

3212. L-Cysteate transport via proton symport (reversible)
   H+ [cytoplasm] + L-cysteate [cytoplasm] => H+ [extracellular] + L-cysteate [extracellular]
   Note: NOTES: added after the Biolog update (PR #149); seed:rxn12602;L-cysteate_S Source

3213. 2-Hydroxyethanesulfonate transport via proton symport
   H+ [extracellular] + 2-hydroxyethane-1-sulfonate [extracellular] => H+ [cytoplasm] + 2-hydroxyethane-1-sulfonate [cytoplasm]
   Note: NOTES: added after the Biolog update (PR #149); seed:rxn12535;2-hydroxyethane-1-sulfonate_S Source

3214. 2-Hydroxyethanesulfonate transport via proton symport (reversible)
   H+ [cytoplasm] + 2-hydroxyethane-1-sulfonate [cytoplasm] => H+ [extracellular] + 2-hydroxyethane-1-sulfonate [extracellular]
   Note: NOTES: added after the Biolog update (PR #149); seed:rxn12535;2-hydroxyethane-1-sulfonate_S Source

3215. Gly-Gln transport via proton symport
   H+ [extracellular] + Gly-Gln [extracellular] => H+ [cytoplasm] + Gly-Gln [cytoplasm]
   Genes: C5DS30_ZYGRC or C5DZR9_ZYGRC
   Note: NOTES: added after the Biolog update (PR #149); seed:rxn12555;Gly-Gln_N Source

3216. Gly-Gln transport via proton symport
   H+ [cytoplasm] + Gly-Gln [cytoplasm] => H+ [vacuole] + Gly-Gln [vacuole]
   Note: NOTES: added after the Biolog update (PR #149); seed:rxn12555;Gly-Gln_N Source

3217. Gly-Gln transport via proton symport (reversible)
   H+ [vacuole] + Gly-Gln [vacuole] => H+ [cytoplasm] + Gly-Gln [cytoplasm]
   Note: NOTES: added after the Biolog update (PR #149); seed:rxn12555;Gly-Gln_N Source

3218. Gly-Gln transport via proton symport (reversible)
   H+ [cytoplasm] + Gly-Gln [cytoplasm] => H+ [extracellular] + Gly-Gln [extracellular]
   Genes: C5DS30_ZYGRC or C5DZR9_ZYGRC
   Note: NOTES: added after the Biolog update (PR #149); seed:rxn12555;Gly-Gln_N Source

3219. Phosphotyrosine transport via proton symport
   H+ [extracellular] + O(4)-phospho-L-tyrosine [extracellular] => H+ [cytoplasm] + O(4)-phospho-L-tyrosine [cytoplasm]
   Note: NOTES: added after the Biolog update (PR #149); seed:rxn12580;O(4)-phospho-L-tyrosine_P Source

3220. Phosphotyrosine transport via proton symport (reversible)
   H+ [cytoplasm] + O(4)-phospho-L-tyrosine [cytoplasm] => H+ [extracellular] + O(4)-phospho-L-tyrosine [extracellular]
   Note: NOTES: added after the Biolog update (PR #149); seed:rxn12580;O(4)-phospho-L-tyrosine_P Source

3221. Ala-His transport via proton symport
   H+ [extracellular] + Ala-His [extracellular] => H+ [cytoplasm] + Ala-His [cytoplasm]
   Genes: C5DS30_ZYGRC or C5DZR9_ZYGRC
   Note: NOTES: added after the Biolog update (PR #149); seed:rxn12594;Ala-His_N Source

3222. Ala-His transport via proton symport
   H+ [cytoplasm] + Ala-His [cytoplasm] => H+ [vacuole] + Ala-His [vacuole]
   Note: NOTES: added after the Biolog update (PR #149); seed:rxn12594;Ala-His_N Source

3223. Ala-His transport via proton symport (reversible)
   H+ [vacuole] + Ala-His [vacuole] => H+ [cytoplasm] + Ala-His [cytoplasm]
   Note: NOTES: added after the Biolog update (PR #149); seed:rxn12594;Ala-His_N Source

3224. Ala-His transport via proton symport (reversible)
   H+ [cytoplasm] + Ala-His [cytoplasm] => H+ [extracellular] + Ala-His [extracellular]
   Genes: C5DS30_ZYGRC or C5DZR9_ZYGRC
   Note: NOTES: added after the Biolog update (PR #149); seed:rxn12594;Ala-His_N Source

3225. thymidine 3-monophosphate transport
   thymidine 3'-monophosphate [extracellular] => thymidine 3'-monophosphate [cytoplasm]
   Note: NOTES: added after the Biolog update (PR #149); thymidine 3'-monophosphate_P Source

3226. thymidine 3-monophosphate transport (reversible)
   thymidine 3'-monophosphate [cytoplasm] => thymidine 3'-monophosphate [extracellular]
   Note: NOTES: added after the Biolog update (PR #149); thymidine 3'-monophosphate_P Source

3227. thymidine 5-monophosphate transport
   thymidine 5'-monophosphate [extracellular] => thymidine 5'-monophosphate [cytoplasm]
   Note: NOTES: added after the Biolog update (PR #149); thymidine 5'-monophosphate_P Source

3228. nucleotide-specific phosphatase (thymidine 5'-monophosphate)
   H2O + thymidine 5'-monophosphate => phosphate + thymidine  (cytoplasm)
   Note: NOTES: added after the Biolog update (PR #149); thymidine 5'-monophosphate_P Source

3229. thymidine 5-monophosphate transport (reversible)
   thymidine 5'-monophosphate [cytoplasm] => thymidine 5'-monophosphate [extracellular]
   Note: NOTES: added after the Biolog update (PR #149); thymidine 5'-monophosphate_P Source

3230. Gly-Glu transport via proton symport (extracellular to cytosol)
   H+ [extracellular] + Gly-Glu [extracellular] => H+ [cytoplasm] + Gly-Glu [cytoplasm]
   Genes: C5DS30_ZYGRC or C5DZR9_ZYGRC
   Note: NOTES: added after the Biolog update (PR #149); Gly-Glu_N Source

3231. Gly-Glu transport via proton symport (cytosol to vacuole)
   H+ [cytoplasm] + Gly-Glu [cytoplasm] => H+ [vacuole] + Gly-Glu [vacuole]
   Note: NOTES: added after the Biolog update (PR #149); Gly-Glu_N Source

3232. cytosol nonspecific dipeptidase, EC 3.4.13.18
   H2O + Gly-Glu => L-glutamate + L-glycine  (vacuole)
   Note: NOTES: added after the Biolog update (PR #149); rhea:36463;Gly-Glu_N Source

3233. Gly-Glu transport via proton symport (cytosol to vacuole) (reversible)
   H+ [vacuole] + Gly-Glu [vacuole] => H+ [cytoplasm] + Gly-Glu [cytoplasm]
   Note: NOTES: added after the Biolog update (PR #149); Gly-Glu_N Source

3234. Gly-Glu transport via proton symport (extracellular to cytosol) (reversible)
   H+ [cytoplasm] + Gly-Glu [cytoplasm] => H+ [extracellular] + Gly-Glu [extracellular]
   Genes: C5DS30_ZYGRC or C5DZR9_ZYGRC
   Note: NOTES: added after the Biolog update (PR #149); Gly-Glu_N Source

3235. 23cGMP transport via diffusion (extracellular to periplasm)
   2',3'-cyclic GMP [extracellular] => 2',3'-cyclic GMP [cytoplasm]
   Note: NOTES: added after the Biolog update (PR #149); seed:rxn07927;2',3'-cyclic GMP_P Source

3236. 23cGMP transport via diffusion (extracellular to periplasm) (reversible)
   2',3'-cyclic GMP [cytoplasm] => 2',3'-cyclic GMP [extracellular]
   Note: NOTES: added after the Biolog update (PR #149); seed:rxn07927;2',3'-cyclic GMP_P Source

3237. D-Glycerate 2-phosphate transport in/out via proton symport
   H+ [extracellular] + 2-phospho-D-glyceric acid [extracellular] => 2-phospho-D-glyceric acid [cytoplasm] + H+ [cytoplasm]
   Note: NOTES: added after the Biolog update (PR #149); seed:rxn05474;2-phospho-D-glyceric acid_P Source

3238. D-Glycerate 2-phosphate transport in/out via proton symport (reversible)
   2-phospho-D-glyceric acid [cytoplasm] + H+ [cytoplasm] => H+ [extracellular] + 2-phospho-D-glyceric acid [extracellular]
   Note: NOTES: added after the Biolog update (PR #149); seed:rxn05474;2-phospho-D-glyceric acid_P Source

3239. 3-Phospho-D-glycerate transport in/out via proton symport
   H+ [extracellular] + 3-phosphonato-D-glycerate(3-) [extracellular] => 3-phosphonato-D-glycerate(3-) [cytoplasm] + H+ [cytoplasm]
   Note: NOTES: added after the Biolog update (PR #149); seed:rxn05479;3-phosphonato-D-glycerate(3-)_P Source

3240. 3-Phospho-D-glycerate transport in/out via proton symport (reversible)
   3-phosphonato-D-glycerate(3-) [cytoplasm] + H+ [cytoplasm] => H+ [extracellular] + 3-phosphonato-D-glycerate(3-) [extracellular]
   Note: NOTES: added after the Biolog update (PR #149); seed:rxn05479;3-phosphonato-D-glycerate(3-)_P Source

3241. D-glucose 1-phosphate transport via diffusion
   D-glucose 1-phosphate [extracellular] => D-glucose 1-phosphate [cytoplasm]
   Note: NOTES: added after the Biolog update (PR #149); seed:rxn08545;D-glucose 1-phosphate_P Source

3242. D-glucose 1-phosphate transport via diffusion (reversible)
   D-glucose 1-phosphate [cytoplasm] => D-glucose 1-phosphate [extracellular]
   Note: NOTES: added after the Biolog update (PR #149); seed:rxn08545;D-glucose 1-phosphate_P Source

3243. carbamoyl phosphate nuclear transport via diffusion
   carbamoyl phosphate [extracellular] => carbamoyl phosphate [cytoplasm]
   Note: NOTES: added after the Biolog update (PR #149); seed:rxn09823;carbamoyl phosphate_P Source

3244. carbamoyl phosphate nuclear transport via diffusion (reversible)
   carbamoyl phosphate [cytoplasm] => carbamoyl phosphate [extracellular]
   Note: NOTES: added after the Biolog update (PR #149); seed:rxn09823;carbamoyl phosphate_P Source

3245. O-Phospho-L-serine transport in via proton symport
   H+ [extracellular] + 3-phospho-serine [extracellular] => 3-phospho-serine [cytoplasm] + H+ [cytoplasm]
   Note: NOTES: added after the Biolog update (PR #149); seed:rxn05640;3-phospho-serine_P Source

3246. O-Phospho-L-serine transport in via proton symport (reversible)
   3-phospho-serine [cytoplasm] + H+ [cytoplasm] => H+ [extracellular] + 3-phospho-serine [extracellular]
   Note: NOTES: added after the Biolog update (PR #149); seed:rxn05640;3-phospho-serine_P Source

3247. MAN1P transport in/out via proton symport
   H+ [extracellular] + D-mannose 1-phosphate [extracellular] => D-mannose 1-phosphate [cytoplasm] + H+ [cytoplasm]
   Note: NOTES: added after the Biolog update (PR #149); seed:rxn05609;D-mannose 1-phosphate_P Source

3248. MAN1P transport in/out via proton symport (reversible)
   D-mannose 1-phosphate [cytoplasm] + H+ [cytoplasm] => H+ [extracellular] + D-mannose 1-phosphate [extracellular]
   Note: NOTES: added after the Biolog update (PR #149); seed:rxn05609;D-mannose 1-phosphate_P Source

3249. Choline phosphate intracellular transport
   choline phosphate [extracellular] => choline phosphate [cytoplasm]
   Note: NOTES: added after the Biolog update (PR #149); bigg:CHOLPtg;choline phosphate_P Source

3250. Choline phosphate intracellular transport (reversible)
   choline phosphate [cytoplasm] => choline phosphate [extracellular]
   Note: NOTES: added after the Biolog update (PR #149); bigg:CHOLPtg;choline phosphate_P Source

3251. 23cAMP transport via diffusion (extracellular to periplasm)
   2',3'-cyclic AMP [extracellular] => 2',3'-cyclic AMP [cytoplasm]
   Note: NOTES: added after the Biolog update (PR #149); seed:rxn07925;2',3'-cyclic AMP_P Source

3252. 23cAMP transport via diffusion (extracellular to periplasm) (reversible)
   2',3'-cyclic AMP [cytoplasm] => 2',3'-cyclic AMP [extracellular]
   Note: NOTES: added after the Biolog update (PR #149); seed:rxn07925;2',3'-cyclic AMP_P Source

3253. Adenosine- 2'-Monophosphate transport in via proton symport
   H+ [extracellular] + adenosine 2'-phosphate [extracellular] => adenosine 2'-phosphate [cytoplasm] + H+ [cytoplasm]
   Note: NOTES: added after the Biolog update (PR #149); seed:rxn05721;CMP_P Source

3254. alkaline phosphatase, EC 3.1.3.-
   adenosine 2'-phosphate + H2O => adenosine + phosphate  (cytoplasm)
   Note: NOTES: added after the Biolog update (PR #149); rhea:37343;adenosine 2'-phosphate_P Source

3255. Adenosine- 2'-Monophosphate transport in via proton symport (reversible)
   adenosine 2'-phosphate [cytoplasm] + H+ [cytoplasm] => H+ [extracellular] + adenosine 2'-phosphate [extracellular]
   Note: NOTES: added after the Biolog update (PR #149); seed:rxn05721;CMP_P Source

3256. D-glucosamine transport via diffusion (extracellular to periplasm)
   D-Glucosamine [extracellular] => D-Glucosamine [cytoplasm]
   Note: NOTES: added after the Biolog update (PR #149); seed:rxn08593;D-Glucosamine_C Source

3257. D-glucosamine transport via diffusion (extracellular to periplasm) (reversible)
   D-Glucosamine [cytoplasm] => D-Glucosamine [extracellular]
   Note: NOTES: added after the Biolog update (PR #149); seed:rxn08593;D-Glucosamine_C Source

3258. 2-deoxy-D-ribose transport
   2-deoxy-D-ribose [extracellular] => 2-deoxy-D-ribose [cytoplasm]
   Genes: ZYRO0G00286g [C5E1P6_ZYGRC] or ZYRO0A06688g [C5DPW5_ZYGRC] or ZYRO0D13310g [C5DWB0_ZYGRC]
   Note: NOTES: added after the Biolog update (PR #149); 2-deoxy-D-ribose_C Source

3259. 2-deoxy-D-ribose transport (reversible)
   2-deoxy-D-ribose [cytoplasm] => 2-deoxy-D-ribose [extracellular]
   Genes: ZYRO0G00286g [C5E1P6_ZYGRC] or ZYRO0A06688g [C5DPW5_ZYGRC] or ZYRO0D13310g [C5DWB0_ZYGRC]
   Note: NOTES: added after the Biolog update (PR #149); 2-deoxy-D-ribose_C Source

3260. L-Citrulline transport in via proton symport
   H+ [extracellular] + L-citrulline [extracellular] => H+ [cytoplasm] + L-citrulline [cytoplasm]
   Genes: C5DZ15_ZYGRC or Zygosaccharomyces_rouxii@Seq_2389 or ZYRO0G12342g [C5E0F7_ZYGRC] or ZYRO0D17952g [C5DWV7_ZYGRC] or C5DV44_ZYGRC
   Note: NOTES: added after the Biolog update (PR #149); seed:rxn05674;L-citrulline_N Source

3261. L-Citrulline transport in via proton symport (reversible)
   H+ [cytoplasm] + L-citrulline [cytoplasm] => H+ [extracellular] + L-citrulline [extracellular]
   Genes: C5DZ15_ZYGRC or Zygosaccharomyces_rouxii@Seq_2389 or ZYRO0G12342g [C5E0F7_ZYGRC] or ZYRO0D17952g [C5DWV7_ZYGRC] or C5DV44_ZYGRC
   Note: NOTES: added after the Biolog update (PR #149); seed:rxn05674;L-citrulline_N Source

3262. Dihydroxyacetone transport via facilitated diffusion
   glycerone [extracellular] => glycerone [cytoplasm]
   Note: NOTES: added after the Biolog update (PR #149); seed:rxn05532;glycerone_C Source

3263. Dihydroxyacetone transport via facilitated diffusion (reversible)
   glycerone [cytoplasm] => glycerone [extracellular]
   Note: NOTES: added after the Biolog update (PR #149); seed:rxn05532;glycerone_C Source

3264. Lipoamide transport via proton symport
   H+ [extracellular] + lipoamide [extracellular] => H+ [cytoplasm] + lipoamide [cytoplasm]
   Note: NOTES: added after the Biolog update (PR #149); seed:rxn12577;lipoamide_S Source

3265. Lipoamide transport via proton symport (reversible)
   H+ [cytoplasm] + lipoamide [cytoplasm] => H+ [extracellular] + lipoamide [extracellular]
   Note: NOTES: added after the Biolog update (PR #149); seed:rxn12577;lipoamide_S Source

3266. Acetoacetate transport via diffusion
   acetoacetate [extracellular] => acetoacetate [cytoplasm]
   Genes: ZYRO0A01474g [C5DP94_ZYGRC]
   Note: NOTES: added after the Biolog update (PR #149); rhea:29751;acetoacetate_C Source

3267. Acetoacetate transport via diffusion (reversible)
   acetoacetate [cytoplasm] => acetoacetate [extracellular]
   Genes: ZYRO0A01474g [C5DP94_ZYGRC]
   Note: NOTES: added after the Biolog update (PR #149); rhea:29751;acetoacetate_C Source

3268. palmitoyl-CoA hydrolase, EC 3.1.2.-, 3.1.2.2
   H2O + trans-2,cis-9-octadecadienoyl-CoA => CoA + H+ + (9Z,12Z)-octadecadienoate  (cytoplasm)
   Note: NOTES: metabolites observed in metabolomics data (PR #156)

3269. long-chain-fatty-acid---CoA ligase, EC 6.2.1.3
   ATP + CoA + (9Z,12Z)-octadecadienoate => AMP + diphosphate + trans-2,cis-9-octadecadienoyl-CoA  (cytoplasm)
   Note: NOTES: metabolites observed in metabolomics data (PR #156)

3270. Ca(2+) transport
   H+ [extracellular] + Ca(2+) [extracellular] => H+ [cytoplasm] + Ca(2+) [cytoplasm]
   Genes: C5DSS2_ZYGRC
   Note: NOTES:added for BiomassUpdate (PR #174)

3271. Ca(2+) transport (reversible)
   H+ [cytoplasm] + Ca(2+) [cytoplasm] => H+ [extracellular] + Ca(2+) [extracellular]
   Genes: C5DSS2_ZYGRC
   Note: NOTES:added for BiomassUpdate (PR #174)

3272. Cu2(+) transport
   H+ [extracellular] + Cu2(+) [extracellular] => H+ [cytoplasm] + Cu2(+) [cytoplasm]
   Genes: C5DSS2_ZYGRC
   Note: NOTES:added for BiomassUpdate (PR #174)

3273. Cu2(+) transport (reversible)
   H+ [cytoplasm] + Cu2(+) [cytoplasm] => H+ [extracellular] + Cu2(+) [extracellular]
   Genes: C5DSS2_ZYGRC
   Note: NOTES:added for BiomassUpdate (PR #174)

3274. 3-(4-hydroxyphenyl)pyruvate transport
   3-(4-hydroxyphenyl)pyruvate [cytoplasm] + H+ [cytoplasm] => 3-(4-hydroxyphenyl)pyruvate [peroxisome] + H+ [peroxisome]
   Note: NOTES: added after Gapfilling (PR #185); MNXR94845

3275. 3-(4-hydroxyphenyl)pyruvate transport (reversible)
   3-(4-hydroxyphenyl)pyruvate [peroxisome] + H+ [peroxisome] => 3-(4-hydroxyphenyl)pyruvate [cytoplasm] + H+ [cytoplasm]
   Note: NOTES: added after Gapfilling (PR #185); MNXR94845

3276. UDP-N-acetyl-alpha-D-glucosamine transport
   UDP-N-acetyl-alpha-D-glucosamine [cytoplasm] => UDP-N-acetyl-alpha-D-glucosamine [Golgi]
   Note: NOTES: added after Gapfilling (PR #185); MNXR105021

3277. UDP-N-acetyl-alpha-D-glucosamine transport (reversible)
   UDP-N-acetyl-alpha-D-glucosamine [Golgi] => UDP-N-acetyl-alpha-D-glucosamine [cytoplasm]
   Note: NOTES: added after Gapfilling (PR #185); MNXR105021

3278. DH:phylloquinone oxidoreductase, EC 1.14.14.1
   H+ + NADH + phylloquinone => NAD + phylloquinol  (cytoplasm)
   Genes: ZYRO0C18458g [C5DUP1_ZYGRC] or ZYRO0A03124g [C5DPG2_ZYGRC]

3279. DH:phylloquinone oxidoreductase (reversible), EC 1.14.14.1
   NAD + phylloquinol => H+ + NADH + phylloquinone  (cytoplasm)
   Genes: ZYRO0C18458g [C5DUP1_ZYGRC] or ZYRO0A03124g [C5DPG2_ZYGRC]

3280. MNXR121148
   H+ + NADH + D-erythrulose => NAD + erythritol  (cytoplasm)
   Genes: ZYRO0A11902g [C5DNV9_ZYGRC]
   Note: NOTES: added after Gapfilling;

3281. TRANS-RXNAVI-26524.ce.brachyexp.ERYTHRITOL_ERYTHRITOL
   H+ [cytoplasm] + erythritol [cytoplasm] => H+ [extracellular] + erythritol [extracellular]
   Note: NOTES: added after Gapfilling;

3282. TRANS-RXNAVI-26524.ce.brachyexp.ERYTHRITOL_ERYTHRITOL (reversible)
   H+ [extracellular] + erythritol [extracellular] => H+ [cytoplasm] + erythritol [cytoplasm]
   Note: NOTES: added after Gapfilling;

3283. MNXR121148 (reversible)
   NAD + erythritol => H+ + NADH + D-erythrulose  (cytoplasm)
   Genes: ZYRO0A11902g [C5DNV9_ZYGRC]
   Note: NOTES: added after Gapfilling;

3284. ATP:D-erythrulose 4-phosphotransferase, EC 2.7.1.210
   ATP + D-erythrulose => ADP + H+ + D-erythrulose 4-phosphate  (cytoplasm)
   Genes: C5DS74_ZYGRC
   Note: NOTES: added after Gapfilling;

3285. TRANS-RXNAVI-26524.ce.brachyexp.MANNITOL_MANNITOL
   H+ [cytoplasm] + Mannitol [cytoplasm] => H+ [extracellular] + Mannitol [extracellular]
   Note: NOTES: added after Gapfilling;

3286. TRANS-RXNAVI-26524.ce.brachyexp.MANNITOL_MANNITOL (reversible)
   H+ [extracellular] + Mannitol [extracellular] => H+ [cytoplasm] + Mannitol [cytoplasm]
   Note: NOTES: added after Gapfilling;

3287. Propane-1,2-diol transport via proton symport
   H+ [cytoplasm] + propane-1,2-diol [cytoplasm] => H+ [extracellular] + propane-1,2-diol [extracellular]
   Note: NOTES: added after Gapfilling;

3288. Propane-1,2-diol transport via proton symport (reversible)
   H+ [extracellular] + propane-1,2-diol [extracellular] => H+ [cytoplasm] + propane-1,2-diol [cytoplasm]
   Note: NOTES: added after Gapfilling;

3289. MNXR96760
   beta-cellobiose [cytoplasm] => beta-cellobiose [extracellular]
   Note: NOTES: added after Gapfilling;

3290. MNXR96760 (reversible)
   beta-cellobiose [extracellular] => beta-cellobiose [cytoplasm]
   Note: NOTES: added after Gapfilling;

3291. TRANS-RXN-24.cp
   H+ [cytoplasm] + lactose [cytoplasm] => H+ [extracellular] + lactose [extracellular]
   Note: NOTES: added after Gapfilling;

3292. TRANS-RXN-24.cp (reversible)
   H+ [extracellular] + lactose [extracellular] => H+ [cytoplasm] + lactose [cytoplasm]
   Note: NOTES: added after Gapfilling;

3293. D-gluconate:NADP+ 2-oxidoreductase, EC 1.1.1.215
   H+ + NADPH + 2-dehydro-D-gluconate => NADP(+) + D-gluconate  (cytoplasm)
   Note: NOTES: added after Gapfilling;

3294. 2-ketogluconate transporter
   H+ [cytoplasm] + 2-dehydro-D-gluconate [cytoplasm] => H+ [extracellular] + 2-dehydro-D-gluconate [extracellular]
   Note: NOTES: added after Gapfilling;

3295. 2-ketogluconate transporter (reversible)
   H+ [extracellular] + 2-dehydro-D-gluconate [extracellular] => H+ [cytoplasm] + 2-dehydro-D-gluconate [cytoplasm]
   Note: NOTES: added after Gapfilling;

3296. MNXR117337, EC 1.1.1.12
   NAD + galactitol => H+ + NADH + L-xylo-3-hexulose  (cytoplasm)
   Genes: C5DX64_ZYGRC
   Note: NOTES: added after Gapfilling;

3297. MNXR117337 (reversible), EC 1.1.1.12
   H+ + NADH + L-xylo-3-hexulose => NAD + galactitol  (cytoplasm)
   Genes: C5DX64_ZYGRC
   Note: NOTES: added after Gapfilling;